lipid-dependent phytate biosynthesis I (via Ins(1,4,5)P3)

Organism: Nelumbo nucifera
Source: SacredlotusCyc enzyme list, placed on PMN pathways by enzyme name (computationally predicted pathway/genome database)

Reaction steps:
1. D-myo-inositol (1,4,5)-trisphosphate + ATP => H+ + D-myo-inositol (1,4,5,6)-tetrakisphosphate + ADP (EC 2.7.1.151; 2.7.1.151-RXN)
   enzyme: myo-inositol-1,4,5-trisphosphate 6-kinase, encoded by LOC104608420, LOC104608955, LOC104608998
2. D-myo-inositol (1,4,5,6)-tetrakisphosphate + ATP => H+ + D-myo-inositol 1,3,4,5,6-pentakisphosphate + ADP (EC 2.7.1.151; RXN-7162)
   enzyme: myo-inositol (1,4,5,6)-tetrakisphosphate 3-phosphatase, encoded by LOC104608420, LOC104608955, LOC104608998
3. ATP + D-myo-inositol 1,3,4,5,6-pentakisphosphate => ADP + phytate + H+ (EC 2.7.1.158; RXN-7163)
   enzyme: inositol-1,3,4,5,6-pentakisphosphate 2-kinase, encoded by LOC104609603, LOC104595636, LOC104585640
4. D-myo-inositol (1,4,5,6)-tetrakisphosphate + ATP => H+ + D-myo-inositol (1,2,4,5,6)-pentakisphosphate + ADP (EC 2.7.1; RXN-7182)
   no enzyme is linked to this step in the database
   follows step 1

Genes (6): LOC104608420, LOC104608955, LOC104608998, LOC104609603, LOC104595636, LOC104585640

Identifier: PWY-4541
Synonyms: lipid-dependent phytic acid biosynthesis I (via Ins(1,4,5)P3); lipid-dependent InsP6 biosynthesis I (via Ins(1,4,5)P3)
Pathway class: Cyclitol Degradation; Cyclitols Biosynthesis
Linked pathways: D-myo-inositol 1,3,4,5,6-pentakisphosphate -> lipid-dependent phytate biosynthesis II (via Ins(1,3,4)P3); D-myo-inositol (1,4,5)-trisphosphate -> phospholipases

Summary (from the reference record of this pathway):
General Information: Phytate (phytic acid) is the most abundant myo-inositol phosphate (hexakisphosphate) in plant cells. Phytate serves as a storage form of myo-inositol, phosphate and mineral nutrients for utilization during seed germination and seedling growth. It is deposited within single-membrane storage organelles referred to as protein bodies and is usually present as mixed complexes with minerals (K+, Mg2+, Ca2+, Fe2+, Zn2+) known as phytin [PMID 11590064, 8744268]. Up to 80% of the total seed phosphorus is stored in phytin [PMID 15700415]. Although phytate is found in large quantities in seeds, it is also present in other plant tissues and organs such as pollen, roots, tuber and turions (for review see [PMID 14568069]). The potential of phytate to form very stable complexes with mineral and proteins confers upon this molecule its notorious antinutritional properties. Humans and monogastric animals lack the hydrolytic phytases in their digestive tract. Therefore, the high concentrations of phytate in food grains and its ability to chelate mineral cations compromise mineral absorption. Undigested phytate in animal waste also contributes to eutrophication and environmental phosphorus pollution [PMID 11590064, 11906835]. Currently, little is known of the biosynthesis of phytate. There appears to be several routes of synthesis: a lipid-dependent route which uses Ins(1,4,5)P3 produced from phosphatidylinositol 4,5-biphosphate hydrolysis by phospholipase C (see phospholipases), and a lipid-independent route relying on the phosphorylation of myo-inositol or Ins(3)P. This Pathway in Plants: In this pathway, phytate is obtained from the successive phosphorylation of Ins(1,4,5)P3. This latter compound is released from PtdIns(4,5)P2 (phosphatidylinositol 4,5-biphosphate) by the action of a specific phospholipase C. The following phosphorylation steps are catalyzed by two enzymes: an Ins(1,4,5)P3 3-/5-/6-kinase, which in Arabidopsis thaliana is encoded by two genes, AtIPK2α andAtIPK2β; and an inositol polyphosphate 2-kinase, encoded by the Arabidopsis AtIPK1 gene. All of these proteins can catalyze the conversion of several inositol phosphates.
